A KEGG organism pathway
Organism: Borreliella valaisiana (Prokaryotes > Bacteria > Spirochaetota > Borreliella)
The steps and any description are KEGG's general ones. This genome's genes are matched to them by orthology.

Interactions and regulation (reference wiring, genes placed by orthology)
* P613_02825 [ptsI] activates P613_02270 [ptsH]/P613_02820 [ptsH] by phosphorylation.
* P613_02270 [ptsH]/P613_02820 [ptsH] activates P613_02830 [crr], the complex of P613_00580 [malX]/P613_03300 [malX]/P613_04425 [malX] + P613_02830 [crr] and P613_04450 [celC] by phosphorylation.
* P613_02830 [crr] is linked to D-Glucose 6-phosphate (relation type not given).
* The complex of P613_00580 [malX]/P613_03300 [malX]/P613_04425 [malX] + P613_02830 [crr] is linked to Maltose 6'-phosphate/D-Glucose 6-phosphate (relation type not given).
* P613_02830 [crr] is linked to Arbutin 6-phosphate/Salicin 6-phosphate/6-Phospho-beta-D-glucosyl-(1,4)-D-glucose (relation type not given).
* P613_02830 [crr] is linked to N-Acetylmuramic acid 6-phosphate (relation type not given).
* P613_02830 [crr] is linked to alpha,alpha'-Trehalose 6-phosphate (relation type not given).
* P613_04450 [celC] is linked to N,N'-Diacetylchitobiose 6'-phosphate/6-Phospho-beta-D-glucosyl-(1,4)-D-glucose (relation type not given).
* D-Glucose is linked to P613_02830 [crr] (relation type not given).
* Maltose/D-Glucose is linked to the complex of P613_00580 [malX]/P613_03300 [malX]/P613_04425 [malX] + P613_02830 [crr] (relation type not given).
* Arbutin/Salicin/Cellobiose is linked to P613_02830 [crr] (relation type not given).
* alpha,alpha-Trehalose is linked to P613_02830 [crr] (relation type not given).
* N-Acetylmuramate is linked to P613_02830 [crr] (relation type not given).
* Cellobiose/Chitobiose is linked to P613_04450 [celC] (relation type not given).

Genes
* P613_02825: phosphoenolpyruvate-protein phosphotransferase [K08483; EC 2.7.3.9]
* P613_02270: phosphocarrier protein HPr [K02784]
* P613_02820: phosphocarrier protein HPr [K02784]
* P613_02830: PTS glucose transporter subunit IIA [K02777; EC 2.7.1.-]
* P613_00580: PTS mannose transporter subunit IIB [K02791; EC 2.7.1.199, 2.7.1.208]
* P613_03300: PTS glucose transporter subunit IIB [K02791; EC 2.7.1.199, 2.7.1.208]
* P613_04425: PTS glucose transporter subunit IIB [K02791; EC 2.7.1.199, 2.7.1.208]
* P613_04450: PTS system chitobiose-specific transporter subunit IIA [K02759; EC 2.7.1.196, 2.7.1.205]
* P613_04455: cytochrome

This pathway is Phosphotransferase system (PTS) - Borreliella valaisiana.
KEGG pathway bvt02060
Class: Environmental Information Processing > Membrane transport
